A KEGG organism pathway
Organism: Defluviicoccus sp. SSA4 (Prokaryotes > Bacteria > Alphaproteobacteria > Defluviicoccus)
Derived from the reference map by orthology, which does not show that the pathway is active here.

## Genes
  nth (HWD60_03840): endonuclease III [K10773; EC 3.2.2.-, 4.2.99.18]
  mutY (HWD60_12010): A/G-specific adenine glycosylase [K03575; EC 3.2.2.31]
  HWD60_17285: DNA-3-methyladenine glycosylase 2 family protein [K01247; EC 3.2.2.21]
  HWD60_12445: uracil-DNA glycosylase [K21929; EC 3.2.2.27]
  HWD60_14290: uracil-DNA glycosylase [K21929; EC 3.2.2.27]
  xth (HWD60_15965): exodeoxyribonuclease III [K01142; EC 3.1.11.2]
  polA (HWD60_17335): DNA polymerase I [K02335; EC 2.7.7.7]
  recJ (HWD60_16615): single-stranded-DNA-specific exonuclease RecJ [K07462; EC 3.1.-.-]
  ligA (HWD60_08075): NAD-dependent DNA ligase LigA [K01972; EC 6.5.1.2]

The pathway described above: Base excision repair - Defluviicoccus sp. SSA4
KEGG pathway dex03410
Class: Genetic Information Processing > Replication and repair

Base excision repair (BER) is the predominant DNA damage repair pathway for the processing of small base lesions, derived from oxidation and alkylation damages. BER is normally defined as DNA repair initiated by lesion-specific DNA glycosylases and completed by either of the two sub-pathways: short-patch BER where only one nucleotide is replaced and long-patch BER where 2-13 nucleotides are replaced. Each sub-pathway of BER relies on the formation of protein complexes that assemble at the site of the DNA lesion and facilitate repair in a coordinated fashion. This process of complex formation appears to provide an increase in specificity and efficiency to the BER pathway, thereby facilitating the maintenance of genome integrity by preventing the accumulation of highly toxic repair intermediates.
